Pyrimidine salvage in Treponema pallidum sub pallidum Sea 81-4

Genome GCF_000604125.1 (Spirochaetota); 5 of 11 orthologous groups present.

- Upp, Uracil phosphoribosyltransferase (COG0035; EC 2.4.2.9): TPSEA814_RS02200 (WP_010881896.1, 360 aa)
  UMP + diphosphate = 5-phospho-alpha-D-ribose 1-diphosphate + uracil
- Udk, Uridine kinase (COG0572; EC 2.7.1.48): TPSEA814_RS03305 (WP_014342816.1, 551 aa)
  (1) uridine + ATP = UMP + ADP + H(+). (2) cytidine + ATP = CMP + ADP + H(+)
- NrdB, Ribonucleotide reductase beta subunit (COG0208; EC 1.17.4.1): TPSEA814_RS00260 (WP_010881502.1, 351 aa)
  a 2'-deoxyribonucleoside 5'-diphosphate + [thioredoxin]-disulfide + H2O = a ribonucleoside 5'-diphosphate + [thioredoxin]-dithiol
- NrdA, Ribonucleotide reductase alpha subunit (COG0209; EC 1.17.4.1): TPSEA814_RS04985 (WP_010882452.1, 845 aa)
  a 2'-deoxyribonucleoside 5'-diphosphate + [thioredoxin]-disulfide + H2O = a ribonucleoside 5'-diphosphate + [thioredoxin]-dithiol
- Udp, Uridine phosphorylase (COG2820; EC 2.4.2.3): TPSEA814_RS05095 (WP_010882471.1, 258 aa)
  uridine + phosphate = alpha-D-ribose 1-phosphate + uracil
Not found in this genome: Cdd (COG0295), SsnA (COG0402), PyrR (COG2065), DeoA (COG0213), Tdk (COG1435), URH1 (COG1957)
